L-tyrosine biosynthesis in Propionibacterium freudenreichii subsp. shermanii CIRM-BIA1

Class: Amino-acid biosynthesis. Proteins placed by automatic annotation (unreviewed entries).

Sub-pathway: (4-hydroxyphenyl)pyruvate from prephenate (NAD(+) route)
Step 1 of 1: prephenate dehydrogenase (EC 1.3.1.12). Genes: tyrA (PFREUD_11280, D7GDN9)
  prephenate + NAD(+) = 3-(4-hydroxyphenyl)pyruvate + CO2 + NADH [RHEA:13869]
